Tetrahydrobiopterin biosynthesis in Chloroceryle aenea

Class: Cofactor biosynthesis. Proteins placed by automatic annotation (unreviewed entries).

Other members. Genes: Pts (CHLAEN_R09892, A0A7K9U353)
